Organism: Amphibalanus amphitrite. Proteins placed by automatic annotation (unreviewed entries).

Other members. Genes: AASS (FJT64_013694, A0A6A4VC04), dlst (FJT64_022407, A0A6A4WF53)

Pathway: L-lysine degradation via saccharopine pathway (amino-acid degradation) in Amphibalanus amphitrite.
